Chondroitin sulfate biosynthesis in Phyllostomus discolor

Class: Glycan metabolism. Proteins placed by automatic annotation (unreviewed entries).

Member: protein xylosyltransferase (EC 2.4.2.26). Genes: XYLT2 (A0A6J2M704), XYLT1 (A0A6J2MWN2)
  L-seryl-[protein] + UDP-alpha-D-xylose = 3-O-(beta-D-xylosyl)-L-seryl-[protein] + UDP + H(+) [RHEA:50192]
